DTTP biosynthesis in Proteus myxofaciens ATCC 19692

Class: Pyrimidine metabolism. Proteins placed by automatic annotation (unreviewed entries).

Member: thymidylate synthase (EC 2.1.1.45). Genes: thyA (M983_1138, A0A198GBA0)
  dUMP + (6R)-5,10-methylene-5,6,7,8-tetrahydrofolate = 7,8-dihydrofolate + dTMP [RHEA:12104]
